# Carotenoid biosynthesis - Streptomyces rectiverticillatus
KEGG pathway srk00906
Organism: Streptomyces rectiverticillatus (Prokaryotes > Bacteria > Actinomycetota > Streptomyces)
Projected from a reference pathway through KEGG orthologs, so not all of it need apply to this organism.
Class: Metabolism > Metabolism of terpenoids and polyketides

Reactions
* Geranylgeranyl diphosphate => Prephytoene diphosphate. 2 Geranylgeranyl diphosphate <=> Diphosphate + Prephytoene diphosphate (R02065, EC 2.5.1.32). Catalysed by 15-cis-phytoene synthase: FGW37_03890, hpnD (FGW37_27070).
* Prephytoene diphosphate => 15-cis-Phytoene. Prephytoene diphosphate <=> Diphosphate + 15-cis-Phytoene (R04218, EC 2.5.1.32). Catalysed by 15-cis-phytoene synthase: FGW37_03890, hpnD.
* Prephytoene diphosphate => 15-cis-Phytoene. Prephytoene diphosphate <=> all-trans-Phytoene + Diphosphate (R07270, EC 2.5.1.32). Catalysed by 15-cis-phytoene synthase: FGW37_03890, hpnD.
